Protein biosynthesis > ribosome biogenesis > rRNA biosynthesis > ITS1 rRNA removal > pre-rRNA processing endonuclease (NOB1)
Daucus carota, MapMan bin assignment (PLAZA 5.0)

Identifier: 17.1.1.8.3
Parent bin: Protein biosynthesis > ribosome biogenesis > rRNA biosynthesis > ITS1 rRNA removal

Genes assigned to this bin (1):
- DCAR_000603
